Pathway: Nitrogen metabolism - Altererythrobacter epoxidivorans
KEGG pathway aep00910
Organism: Altererythrobacter epoxidivorans (Prokaryotes > Bacteria > Alphaproteobacteria > Altererythrobacter)
Derived from the reference map by orthology, which does not show that the pathway is active here.
Class: Metabolism > Energy metabolism

The biological process of the nitrogen cycle is a complex interplay among different microorganisms catalyzing different reactions, where nitrogen is found in various oxidation states ranging from +5 in nitrate to -3 in ammonia. The core nitrogen cycle involves four reduction pathways and two oxidation pathways. Nitrogen fixation is the process of reducing atmospheric molecular nitrogen to ammonia, a biologically useful reduced form incorporated into amino acids and other vital compounds. The ability of fixing atmospheric nitrogen by the nitrogenase enzyme complex is present in restricted prokaryotes (diazotrophs). The other reduction pathways are assimilatory nitrate reduction and dissimilatory nitrate reduction both for conversion to ammonia, and denitrification. Denitrification is a respiration in which nitrate or nitrite is reduced as a terminal electron acceptor under low oxygen or anoxic conditions, producing gaseous nitrogen compounds (N2, NO and N2O) to the atmosphere. The two oxidation pathways are nitrification and anaerobic ammonium oxidation (anammox). Nitrification is the oxidation of ammonia (NH3) with oxygen into nitrite followed by the oxidation of nitrite into nitrate. The first step is performed by ammonia-oxidizing microorganisms (e.g., Nitrosomonas and Nitrosococcus) and the second step by nitrite-oxidizing microorganisms (e.g., Nitrobacter). Anammox is a biochemical process of oxidizing ammonium (NH4+) into dinitrogen gas (N2) using nitrite as an electron acceptor. It occurs in the anammoxosome, a membrane bound compartment inside the cytoplasm, of anammox bacteria (e.g., Planctomycetes).

## Dissimilatory nitrate reduction, nitrate => ammonia (module M00530, partly present)
1. Nitrate => Nitrite. Nitrite + Acceptor + H2O <=> Nitrate + Reduced acceptor (R00798, EC 1.7.99.-). Catalysed by nitrate reductase / nitrite oxidoreductase, alpha subunit: AMC99_00129; nitrate reductase / nitrite oxidoreductase, beta subunit: AMC99_00130; nitrate reductase gamma subunit: AMC99_00132. Alternatively: Nitrate + Hydroquinone <=> Nitrite + Quinone + H2O (R09497, EC 1.7.5.1). Catalysed by nitrate reductase / nitrite oxidoreductase, alpha subunit: AMC99_00129; nitrate reductase / nitrite oxidoreductase, beta subunit: AMC99_00130; nitrate reductase gamma subunit: AMC99_00132.
2. Nitrite => Ammonia. Reaction R00787 or R05712. No gene is listed for this step.

## Further reactions
Ammonia => L-Glutamine. ATP + L-Glutamate + Ammonia <=> ADP + Orthophosphate + L-Glutamine (R00253, EC 6.3.1.2). Catalysed by glutamine synthetase: AMC99_01893.
L-Glutamate <=> Ammonia. L-Glutamate + NAD+ + H2O <=> 2-Oxoglutarate + Ammonia + NADH + H+ (R00243, EC 1.4.1.2). Catalysed by glutamate dehydrogenase: AMC99_02419.
L-Glutamate <=> Ammonia. L-Glutamate + NADP+ + H2O <=> 2-Oxoglutarate + Ammonia + NADPH + H+ (R00248, EC 1.4.1.13). Catalysed by glutamate synthase (NADPH) large chain: AMC99_02378; glutamate synthase (NADPH) small chain: AMC99_02379.
L-Glutamine => L-Glutamate. 2 L-Glutamate + NADP+ <=> L-Glutamine + 2-Oxoglutarate + NADPH + H+ (R00114, EC 1.4.1.13). Catalysed by glutamate synthase (NADPH) large chain: AMC99_02378; glutamate synthase (NADPH) small chain: AMC99_02379.
CO2 => HCO3-. HCO3- + H+ <=> CO2 + H2O (R10092, EC 4.2.1.1). Catalysed by carbonic anhydrase: AMC99_00123, AMC99_01197.
2-Nitropropane => Nitrite. Ethylnitronate + Oxygen + Reduced FMN <=> Acetaldehyde + Nitrite + FMN + H2O (R00025, EC 1.13.12.16). Catalysed by nitronate monooxygenase: AMC99_01035.

## Other genes on the map
AMC99_00128: Nitrate/nitrite transporter [K02575]
